Organism: Pseudomonas brassicacearum. Proteins placed by automatic annotation (unreviewed entries).

Sub-pathway: L-alanine and anthranilate from L-kynurenine
Step 1 of 1: kynureninase (EC 3.7.1.3). Genes: kynU (BK659_05560, A0A423HAI6)
  3-hydroxy-L-kynurenine + H2O = 3-hydroxyanthranilate + L-alanine + H(+) [RHEA:25143]
  L-kynurenine + H2O = anthranilate + L-alanine + H(+) [RHEA:16813]

Pathway: L-kynurenine degradation (amino-acid degradation) in Pseudomonas brassicacearum.
